Lysine metabolism in Helicobacter muridarum ST1
Subsystem of EMBL GEMs Helicobacter muridarum ST1, a genome-scale metabolic model of Helicobacter muridarum ST1. It holds 6 reactions and 2 genes.
The model file names no subsystems; reactions are grouped by the subsystem or pathway that their identifiers have in BiGG, VMH, KEGG or MetaCyc, so a group may be only a fragment of its pathway.

- L-Lysine + O2 => CO2 + H+ + H2O + 5-Aminopentanamide in the cytosol. Lysine oxygenase (EC 1.13.12.2), no gene assigned.
- H2O + 5-Aminopentanamide => 5-Aminopentanoate + Ammonia in the cytosol. APENTAMAH (EC 3.5.1.30), no gene assigned.
- 2-Oxoglutarate + 5-Aminopentanoate <=> L-Glutamate + 5-Oxopentanoate in the cytosol. 5-aminopentanoate:2-oxoglutarate aminotransferase (EC 2.6.1.48), no gene assigned.
- H2O + NAD+ + 5-Oxopentanoate => 2 H+ + NADH + Glutarate in the cytosol. Glutarate-semialdehyde:NAD+ oxidoreductase (EC 1.2.1.20), encoded by WP_034557598.1.
- ATP + CoA + Glutarate => ADP + Phosphate + Glutaryl-CoA in the cytosol. Glutaryl-CoA synthetase (EC 6.2.1.6), encoded by WP_034558684.1.
- FAD + H+ + Glutaryl-CoA => Crotonoyl-CoA + CO2 + FADH2 in the cytosol. Glutaryl-CoA dehydrogenase (citosol) (EC 1.3.99.7), no gene assigned.

Genes: WP_034558684.1, WP_034557598.1